Organism: Algoriphagus lacus. Proteins placed by automatic annotation (unreviewed entries).

Sub-pathway: acetyl-CoA from acetate
Step 1 of 2: acetate kinase (EC 2.7.2.1). Genes: ackA (D0X99_07065, A0A418PVG6)
  acetate + ATP = acetyl phosphate + ADP [RHEA:11352]
Step 2 of 2: phosphate acetyltransferase (EC 2.3.1.8). Genes: D0X99_07060 (A0A418PVA3)
  acetyl-CoA + phosphate = acetyl phosphate + CoA [RHEA:19521]

Pathway: acetyl-CoA biosynthesis (metabolic intermediate biosynthesis) in Algoriphagus lacus.
